MapMan bin: Protein homeostasis > ubiquitin-proteasome system > ubiquitin-fold protein deconjugation > RUB deconjugation > COP9 signalosome complex > component CSN7
Species: Vaccinium macrocarpon
Database: MapMan bin assignment (PLAZA 5.0)
Identifier: 19.2.3.3.1.7
Parent bin: Protein homeostasis > ubiquitin-proteasome system > ubiquitin-fold protein deconjugation > RUB deconjugation > COP9 signalosome complex

Genes assigned to this bin (2):
- vmacro13493
- vmacro21057
